Organism: Zasmidium cellare ATCC 36951. Proteins placed by automatic annotation (unreviewed entries).

Sub-pathway: L-glutamate 5-semialdehyde from L-glutamate
Step 2 of 2: glutamate-5-semialdehyde dehydrogenase (EC 1.2.1.41). Genes: M409DRAFT_35255 (A0A6A6D532)
  L-glutamate 5-semialdehyde + phosphate + NADP(+) = L-glutamyl 5-phosphate + NADPH + H(+) [RHEA:19541]

Sub-pathway: L-glutamate 5-semialdehyde from L-ornithine
Step 1 of 1: ornithine aminotransferase (EC 2.6.1.13). Genes: M409DRAFT_71313 (A0A6A6BWK4), M409DRAFT_23100 (A0A6A6CJY0)
  a 2-oxocarboxylate + L-ornithine = L-glutamate 5-semialdehyde + an L-alpha-amino acid [RHEA:13877]

Sub-pathway: L-proline from L-glutamate 5-semialdehyde
Step 1 of 1: pyrroline-5-carboxylate reductase (EC 1.5.1.2). Genes: M409DRAFT_18469 (A0A6A6CXC4), M409DRAFT_63316 (A0A6A6D0L5)
  L-proline + NADP(+) = (S)-1-pyrroline-5-carboxylate + NADPH + 2 H(+) [RHEA:14109]

Pathway: L-proline biosynthesis (amino-acid biosynthesis) in Zasmidium cellare ATCC 36951.
